Propanoate metabolism in Dorea formicigenerans ERR1204069
Subsystem of AGORA2 Dorea formicigenerans ERR1204069, a genome-scale metabolic model of Dorea formicigenerans ERR1204069, version 2.01. It holds 4 reactions and 8 genes.

1. Acetoacetyl Coenzyme A:Acetate Coa-Transferase (AACOAT), EC 6.2.1.16
   Acetoacetate + ATP + Coenzyme A => Acetoacetyl-CoA + AMP + Diphosphate  (cytosol)
   Genes: unknown gene and (ERR1204069.contigs.RAST.CDS.2991 or ERR1204069.contigs.RAST.CDS.2992 or ERR1204069.contigs.RAST.CDS.2994 or ERR1204069.contigs.RAST.CDS.448 or ERR1204069.contigs.RAST.CDS.2572)

2. 2-Oxobutanoate formate lyase (OBTFL), EC 2.3.1.54
   2-Oxobutanoate + Coenzyme A => Formate + Propanoyl-CoA  (cytosol)
   Genes: ERR1204069.contigs.RAST.CDS.1923

3. Phosphate acetyltransferase (PTA2), EC 2.3.1.8
   hydrogenphosphate + Propanoyl-CoA => Coenzyme A + Propanoyl phosphate  (cytosol)
   Genes: ERR1204069.contigs.RAST.CDS.1880

4. Propionate kinase (PPAKr), EC 2.7.2.1
   ADP + Propanoyl phosphate <=> ATP + Propionate  (cytosol)
   Genes: ERR1204069.contigs.RAST.CDS.1881